# Protein export - Chitinophaga sp. MD30
KEGG pathway chim03060
Organism: Chitinophaga sp. MD30 (Prokaryotes > Bacteria > Bacteroidota > Chitinophaga)
The steps and any description are KEGG's general ones. This genome's genes are matched to them by orthology.
Class: Genetic Information Processing > Folding, sorting and degradation

The protein export is the active transport of proteins from the cytoplasm to the exterior of the cell, or to the periplasmic compartment in Gram-negative bacteria. The sec dependent pathway is the general protein export system that transports newly synthesized proteins into or across the cell membrane. The translocation channel is formed from a conserved trimeric membrane protein complex, called the Sec61/SecY complex. The twin-arginine translocation (Tat) pathway is another protein transport system that transports folded proteins in bacteria, archaea, and chloroplasts. Many Tat systems comprise three functionally different membrane proteins, TatA, TatB, and TatC, but TatA and TatE seem to have overlapping functions, with TatA having by far the more important role.

## Genes
  CK934_10245: preprotein translocase subunit SecY [K03076]
  secE (CK934_10680): (GenBank) preprotein translocase subunit SecE [K03073]
  CK934_14270: preprotein translocase subunit SecG [K03075]
  CK934_25190: protein translocase subunit SecDF [K12257]
  yajC (CK934_25170): (GenBank) preprotein translocase subunit YajC [K03210]
  CK934_27620: membrane protein insertase YidC [K03217]
  secA (CK934_01730): (GenBank) preprotein translocase subunit SecA [K03070; EC 7.4.2.8]
  CK934_08070: signal recognition particle protein [K03106; EC 3.6.5.4]
  ffs (CK934_10560): (GenBank) signal recognition particle sRNA small type [K01983]
  CK934_22560: signal recognition particle-docking protein FtsY [K03110]
  CK934_08095: twin-arginine translocase TatA/TatE family subunit [K03116]
  tatC (CK934_06325): (GenBank) twin-arginine translocase subunit TatC [K03118]
  CK934_12735: S26 family signal peptidase [K03100; EC 3.4.21.89]
  lepB (CK934_13525): (GenBank) signal peptidase I [K03100; EC 3.4.21.89]
  CK934_02445: lipoprotein signal peptidase [K03101; EC 3.4.23.36]
